7-cyano-7-deazaguanine biosynthesis in Novosphingobium sediminis

Class: Purine metabolism. Proteins placed by automatic annotation (unreviewed entries).

Member: 7-carboxy-7-deazaguanine synthase (EC 4.3.99.3). Genes: queE (NSE01_23760, A0A512ALJ7)
  6-carboxy-5,6,7,8-tetrahydropterin + H(+) = 7-carboxy-7-carbaguanine + NH4(+) [RHEA:27974]
Member: 7-cyano-7-deazaguanine synthase (EC 6.3.4.20). Genes: queC (NSE01_15190, A0A512AJ20)
  7-carboxy-7-carbaguanine + NH4(+) + 2 ATP = 7-cyano-7-carbaguanine + 2 AMP + 2 diphosphate + 2 H(+) [RHEA:27982]
